5-phospho-alpha-D-ribose 1-diphosphate biosynthesis in Bos taurus

Class: Metabolic intermediate biosynthesis. Proteins placed by automatic annotation (unreviewed entries).

Sub-pathway: 5-phospho-alpha-D-ribose 1-diphosphate from D-ribose 5-phosphate (route I)
Step 1 of 1: ribose-phosphate diphosphokinase (EC 2.7.6.1). Genes: PRPS2 (F6RJ91)
  D-ribose 5-phosphate + ATP = 5-phospho-alpha-D-ribose 1-diphosphate + AMP + H(+) [RHEA:15609]

Not placed at a step:
Other members. Genes: LOC504248 (A6QQ58), PRPS1L1 (F1MBV2)
